One subsystem of EMBL GEMs Cecembia lonarensis LW9, a genome-scale metabolic model of Cecembia lonarensis LW9: 18 reactions and 14 genes.
The model file names no subsystems; reactions are grouped by the subsystem or pathway that their identifiers have in BiGG, VMH, KEGG or MetaCyc, so a group may be only a fragment of its pathway.

reaction | equation | compartment | EC | gene rule | PMID
3-hydroxyisobutyryl-CoA hydrolase | H2O + (S)-3-Hydroxyisobutyryl-CoA -> CoA + H+ + 3-Hydroxy-2-methylpropanoate | cytosol | 3.1.2.4 | - | -
Acetolactate synthase | H+ + 2 Pyruvate -> (S)-2-Acetolactate + CO2 | cytosol | 2.2.1.6 | WP_009184395.1 and WP_009184396.1 | -
Acyl CoA dehydrogenase  isobutyryl CoA | O2 + 2 Isobutyryl-CoA -> 2 H2O + 2 2-Methylprop-2-enoyl-CoA | cytosol | 1.3.99.2 | WP_040400457.1 or WP_040400906.1 | -
Dihydroxy-acid dehydratase (2,3-dihydroxy-3-methylbutanoate) | (R)-2,3-Dihydroxy-3-methylbutanoate -> 3-Methyl-2-oxobutanoate + H2O | cytosol | 4.2.1.9 | WP_009184394.1 or WP_009185464.1 | -
2-isopropylmalate synthase | 3-Methyl-2-oxobutanoate + Acetyl-CoA + H2O -> 3-Carboxy-3-hydroxy-4-methylpentanoate + CoA + H+ | cytosol | 2.3.3.13 | WP_009184398.1 or WP_009184401.1 | -
2-isopropylmalate hydratase | 2-Isopropylmaleate + H2O <-> 3-Carboxy-3-hydroxy-4-methylpentanoate | cytosol | 4.2.1.33 | WP_009184399.1 or (WP_009184399.1 and WP_009184400.1) | -
Valine dehydrogenase | H2O + NAD+ + L-Valine <-> 3-Methyl-2-oxobutanoate + H+ + NADH + Ammonium | cytosol | 1.4.1.23, 1.4.1.9 | WP_009183818.1 | -
Valine transaminase | 2-Oxoglutarate + L-Valine <-> 3-Methyl-2-oxobutanoate + L-Glutamate | cytosol | 2.6.1.6 | WP_009184724.1 | -
Isoleucine transaminase | 2-Oxoglutarate + L-Isoleucine <-> (S)-3-Methyl-2-oxopentanoate + L-Glutamate | cytosol | 2.6.1.42 | WP_009184724.1 | -
Leucine transaminase | 2-Oxoglutarate + L-Leucine <-> 4-Methyl-2-oxopentanoate + L-Glutamate | cytosol | 2.6.1.67 | WP_009184724.1 | -
L leucine dehydrogenase | H2O + L-Leucine + NAD+ <-> 4-Methyl-2-oxopentanoate + H+ + NADH + Ammonium | cytosol | 1.4.1.9 | WP_009183818.1 | -
3-isopropylmalate dehydrogenase | 3-Carboxy-2-hydroxy-4-methylpentanoate + NAD+ -> 3-Carboxy-4-methyl-2-oxopentanoate + H+ + NADH | cytosol | 1.1.1.85 | WP_009184402.1 | -
2-Oxo-4-methyl-3-carboxypentanoate decarboxylation | 3-Carboxy-4-methyl-2-oxopentanoate + H+ -> 4-Methyl-2-oxopentanoate + CO2 | cytosol | 1.1.1.85 | WP_009184402.1 (can also be spontaneous) | -
3-isopropylmalate dehydratase | 3-Carboxy-2-hydroxy-4-methylpentanoate <-> 2-Isopropylmaleate + H2O | cytosol | 4.2.1.33 | WP_009184399.1 or (WP_009184399.1 and WP_009184400.1) | -
L-threonine deaminase | L-Threonine -> 2-Oxobutanoate + Ammonium | cytosol | 4.3.1.19 | WP_009186486.1 | -
2-aceto-2-hydroxybutanoate synthase | 2-Oxobutanoate + H+ + Pyruvate -> (S)-2-Aceto-2-hydroxybutanoate + CO2 | cytosol | 2.2.1.6 | WP_009184395.1 and WP_009184396.1 | -
Ketol-acid reductoisomerase (2-Acetolactate) | (S)-2-Aceto-2-hydroxybutanoate + H+ + NADPH <-> (R)-2,3-Dihydroxy-3-methylpentanoate + NADP+ | cytosol | 1.1.1.86 | - | -
Dihydroxy-acid dehydratase (2,3-dihydroxy-3-methylpentanoate) | (R)-2,3-Dihydroxy-3-methylpentanoate -> (S)-3-Methyl-2-oxopentanoate + H2O | cytosol | 4.2.1.9 | WP_009184394.1 or WP_009185464.1 | -

Genes: WP_009184395.1, WP_009184396.1, WP_040400457.1, WP_040400906.1, WP_009184394.1, WP_009185464.1, WP_009184724.1, WP_009184402.1, WP_009184399.1, WP_009184400.1, WP_009184398.1, WP_009184401.1, WP_009183818.1, WP_009186486.1

Subsystem: Valine, leucine, and isoleucine metabolism